Pathway: Bacterial chemotaxis - Denitratisoma sp. DHT3
KEGG pathway deni02030
Organism: Denitratisoma sp. DHT3 (Prokaryotes > Bacteria > Betaproteobacteria > Denitratisoma)
The steps and any description are KEGG's general ones. This genome's genes are matched to them by orthology.
Only part of this genome's gene assignments is listed here.
Class: Cellular Processes > Cell motility

## Interactions and regulation (reference wiring, genes placed by orthology)
* B9N43_04515 [cheA]/B9N43_09060 [cheA]/B9N43_09095 [cheA] activates B9N43_04500 [cheY]/B9N43_09070 [cheY]/B9N43_09100 [cheY], B9N43_04540 [cheB] and B9N43_09075 [cheV]/B9N43_09080 [cheV] by phosphorylation.
* B9N43_04540 [cheB] activates and inhibits B9N43_03050 [mcp] group (B9N43_03050 [mcp], B9N43_03140 [mcp], B9N43_03975 [mcp], B9N43_04505 [mcp], B9N43_04520 [mcp], B9N43_06730 [mcp], B9N43_07090 [mcp], B9N43_08395 [mcp], B9N43_11930 [mcp], B9N43_14300 [mcp], B9N43_15240 [mcp], B9N43_16520 [mcp]) and B9N43_03070 [aer]/B9N43_13570 [aer] by demethylation.
* B9N43_03070 [aer]/B9N43_13570 [aer] activates the complex of B9N43_04525 [cheW]/B9N43_09090 [cheW] + B9N43_04515 [cheA]/B9N43_09060 [cheA]/B9N43_09095 [cheA].
* B9N43_03050 [mcp] group activates the complex of B9N43_04525 [cheW]/B9N43_09090 [cheW] + B9N43_04515 [cheA]/B9N43_09060 [cheA]/B9N43_09095 [cheA].
* B9N43_04500 [cheY]/B9N43_09070 [cheY]/B9N43_09100 [cheY] acts indirectly on the complex of B9N43_08925 [fliN] + B9N43_08920 [fliM] + B9N43_08890 [fliG].
* The complex of B9N43_08925 [fliN] + B9N43_08920 [fliM] + B9N43_08890 [fliG] acts indirectly on the complex of motC/motA + B9N43_09025 [motB]/B9N43_09105 [motB].
* B9N43_04570 [cheD] activates B9N43_03050 [mcp] group and B9N43_03070 [aer]/B9N43_13570 [aer].
* B9N43_04535 [cheR]/B9N43_09085 [cheR] activates and inhibits B9N43_03050 [mcp] group and B9N43_03070 [aer]/B9N43_13570 [aer] by methylation.
* B9N43_03295 [cheZ]/B9N43_09065 [cheZ] inhibits B9N43_04500 [cheY]/B9N43_09070 [cheY]/B9N43_09100 [cheY] by dephosphorylation.
* B9N43_08925 [fliN] inhibits B9N43_04500 [cheY]/B9N43_09070 [cheY]/B9N43_09100 [cheY] by dephosphorylation.

## Genes
* B9N43_04535: SAM-dependent methyltransferase [K00575; EC 2.1.1.80]
* B9N43_09085: chemotaxis protein CheR [K00575; EC 2.1.1.80]
* B9N43_08890: flagellar motor switch protein FliG [K02410]
* B9N43_08920: flagellar motor switch protein FliM [K02416]
* B9N43_08925: flagellar motor switch protein FliN [K02417]
* motC (B9N43_09030): (GenBank) flagellar motor protein [K02556]
* motA (B9N43_09110): (GenBank) flagellar motor stator protein MotA [K02556]
* B9N43_09025: flagellar motor protein MotD [K02557]
* B9N43_09105: flagellar motor protein MotB [K02557]
* B9N43_03050: hypothetical protein [K03406]
* B9N43_03140: hypothetical protein [K03406]
* B9N43_03975: hypothetical protein [K03406]
* B9N43_04505: chemotaxis protein [K03406]
* B9N43_04520: chemotaxis protein [K03406]
* B9N43_06730: hypothetical protein [K03406]
* B9N43_07090: hypothetical protein [K03406]
* B9N43_08395: hypothetical protein [K03406]
* B9N43_11930: hypothetical protein [K03406]
* B9N43_14300: hypothetical protein [K03406]
* B9N43_15240: hypothetical protein [K03406]
* B9N43_16520: hypothetical protein [K03406]
* B9N43_04515: chemotaxis protein CheA [K03407; EC 2.7.13.3]
* B9N43_09060: chemotaxis protein CheA [K03407; EC 2.7.13.3]
* B9N43_09095: hypothetical protein [K03407; EC 2.7.13.3]
* B9N43_04525: chemotaxis protein CheW [K03408]
* B9N43_09090: chemotaxis protein CheW [K03408]
* B9N43_04570: chemotaxis protein CheD [K03411; EC 3.5.1.44]
* B9N43_04540: chemotaxis response regulator protein-glutamate methylesterase [K03412; EC 3.1.1.61, 3.5.1.44]
* B9N43_04500: two-component system sensor histidine kinase\/response regulator [K03413]
* B9N43_09070: two-component system response regulator [K03413]
* B9N43_09100: response regulator [K03413]
* B9N43_03295: hypothetical protein [K03414]
* B9N43_09065: protein phosphatase CheZ [K03414]
* B9N43_09075: fused signal transduction protein\/response regulator [K03415]
* B9N43_09080: fused signal transduction protein\/response regulator [K03415]
* B9N43_03070: hypothetical protein [K03776]
* B9N43_13570: chemotaxis protein [K03776]
